Transport, Outer Membrane in Thioalkalivibrio nitratireducens DSM 14787
Subsystem of EMBL GEMs Thioalkalivibrio nitratireducens DSM 14787, a genome-scale metabolic model of Thioalkalivibrio nitratireducens DSM 14787. It holds 20 reactions and 7 genes.
The model file names no subsystems; reactions are grouped by the subsystem or pathway that their identifiers have in BiGG, VMH, KEGG or MetaCyc, so a group may be only a fragment of its pathway.

- 2-Dehydro-D-gluconate [extracellular space] <=> 2-Dehydro-D-gluconate [periplasm]. Ketogluconate transport via diffusion  extracellular to periplasm, no gene assigned.
- 3,4-Dihydroxybenzoate [extracellular space] <=> 3,4-Dihydroxybenzoate [periplasm]. 3,4DHBZt2, no gene assigned.
- 3-Methylbutanoic acid [extracellular space] <=> 3-Methylbutanoic acid [periplasm]. 3-methylbutanoic acid transport via diffusion (extracellular to periplasm), encoded by WP_043739069.1.
- 3-Oxoadipate [extracellular space] <=> 3-Oxoadipate [periplasm]. 3OXOADPt LPAREN ex RPAREN, no gene assigned.
- 4-Hydroxybenzaldehyde [extracellular space] <=> 4-Hydroxybenzaldehyde [periplasm]. 4-hydroxybenzaldehyde transport via diffusion (extracellular to periplasm), encoded by WP_043739069.1.
- Arsenate [extracellular space] <=> Arsenate [periplasm]. Arsenate transporter (extracellular to periplasm), encoded by WP_043739069.1.
- Choline sulfate [extracellular space] <=> Choline sulfate [periplasm]. CHOLS LPAREN ex RPAREN, encoded by WP_015257666.1.
- Chloramphenicol [periplasm] + H+ [periplasm] => H+ [cytosol] + Chloramphenicol [extracellular space]. Chloramphenicol transport via TolC system, encoded by (WP_015257143.1 and WP_015258012.1 and WP_015260353.1) or (WP_015258011.1 and WP_015258012.1 and WP_015260353.1).
- Doxorubicin [periplasm] + H+ [periplasm] => H+ [cytosol] + Doxorubicin [extracellular space]. Doxorubicin transport via TolC system, encoded by (WP_015257143.1 and WP_015258012.1 and WP_015260353.1) or (WP_015258011.1 and WP_015258012.1 and WP_015260353.1).
- Fe-enterobactin [extracellular space] + H+ [periplasm] => H+ [cytosol] + Fe-enterobactin [periplasm]. Fe-enterobactin transport via ton system (extracellular), no gene assigned.
- Fusidic acid [periplasm] + H+ [periplasm] => H+ [cytosol] + Fusidic acid [extracellular space]. Fusidic acid transport via TolC system, encoded by (WP_015257143.1 and WP_015258012.1 and WP_015260353.1) or (WP_015258011.1 and WP_015258012.1 and WP_015260353.1).
- Guanine [extracellular space] <=> Guanine [periplasm]. Guanine transport via diffusion (extracellular to periplasm), encoded by WP_043739069.1.
- KDO(2)-lipid IV(A) [periplasm] => KDO(2)-lipid IV(A) [extracellular space]. KDO(2)-lipid IV A transport via vector (periplasm to extracellular), no gene assigned.
- H+ [periplasm] + Minocycline [periplasm] => H+ [cytosol] + Minocycline [extracellular space]. Minocycline transport via TolC system, encoded by (WP_015257143.1 and WP_015258012.1 and WP_015260353.1) or (WP_015258011.1 and WP_015258012.1 and WP_015260353.1).
- Toluene [extracellular space] <=> Toluene [periplasm]. Toluene  outer membrane porin transport, encoded by WP_015257985.1 or WP_043739069.1.
- H+ [periplasm] + Tetracycline [periplasm] => H+ [cytosol] + Tetracycline [extracellular space]. Tetracycline transport via TolC system, encoded by (WP_015257143.1 and WP_015258012.1 and WP_015260353.1) or (WP_015258011.1 and WP_015258012.1 and WP_015260353.1).
- Novobiocin [extracellular space] <=> Novobiocin [periplasm]. Novobiocin transport via diffusion (extracellular to periplasm), spontaneous (no gene).
- H+ [periplasm] + Novobiocin [periplasm] => H+ [cytosol] + Novobiocin [extracellular space]. Novobiocin transport via TolC system, encoded by (WP_015257143.1 and WP_015258012.1 and WP_015260353.1) or (WP_015258011.1 and WP_015258012.1 and WP_015260353.1).
- Rifampin [extracellular space] <=> Rifampin [periplasm]. Rifampin transport via diffusion (extracellular to periplasm), spontaneous (no gene).
- H+ [periplasm] + Rifampin [periplasm] => H+ [cytosol] + Rifampin [extracellular space]. Rifampin transport via TolC system, encoded by (WP_015257143.1 and WP_015258012.1 and WP_015260353.1) or (WP_015258011.1 and WP_015258012.1 and WP_015260353.1).

Genes: WP_043739069.1, WP_015257666.1, WP_015257143.1, WP_015258012.1, WP_015260353.1, WP_015258011.1, WP_015257985.1